L-arginine degradation via AST pathway in Pyxidicoccus fallax

Class: Amino-acid degradation. Proteins placed by automatic annotation (unreviewed entries).

Other members. Genes: astB (HG543_46295, A0A848LX87)
